Lysine degradation - Natrinema thermotolerans
KEGG pathway hjt00310
Organism: Natrinema thermotolerans (Prokaryotes > Archaea > Methanobacteriota > Natrinema)
Projected from a reference pathway through KEGG orthologs, so not all of it need apply to this organism.
Class: Metabolism > Amino acid metabolism

[Reactions]
5-Aminopentanoate <=> 5-Oxopentanoate. 5-Aminopentanoate + 2-Oxoglutarate <=> 5-Oxopentanoate + L-Glutamate (R02274, EC 2.6.1.48). Catalysed by 4-aminobutyrate aminotransferase / (S)-3-amino-2-methylpropionate transaminase / 5-aminovalerate transaminase: DVR14_14810.
5-Oxopentanoate <=> Glutarate. 5-Oxopentanoate + NAD+ + H2O <=> Glutarate + NADH + H+ (R02401, EC 1.2.1.20). Catalysed by succinate-semialdehyde dehydrogenase / glutarate-semialdehyde dehydrogenase: DVR14_04475, DVR14_08970, DVR14_18895, DVR14_23030.
Glutaryl-CoA => Crotonoyl-CoA. Glutaryl-CoA + Electron-transferring flavoprotein <=> Crotonoyl-CoA + Reduced electron-transferring flavoprotein + CO2 (R02488, EC 1.3.8.6). Catalysed by glutaryl-CoA dehydrogenase: DVR14_07735, DVR14_11865.
Acetoacetyl-CoA => Acetyl-CoA. 2 Acetyl-CoA <=> CoA + Acetoacetyl-CoA (R00238, EC 2.3.1.9). Catalysed by acetyl-CoA C-acetyltransferase: DVR14_02570, DVR14_04335, DVR14_19125, DVR14_23255, DVR14_24845.
Enzyme N6-(dihydrolipoyl)lysine => Enzyme N6-(lipoyl)lysine. Enzyme N6-(dihydrolipoyl)lysine + NAD+ <=> Enzyme N6-(lipoyl)lysine + NADH + H+ (R07618, EC 1.8.1.4). Catalysed by dihydrolipoyl dehydrogenase: DVR14_10530.
4-Trimethylammoniobutanal => 4-Trimethylammoniobutanoate. 4-Trimethylammoniobutanal + NAD+ + H2O <=> 4-Trimethylammoniobutanoate + NADH + H+ (R03283, EC 1.2.1.3). Catalysed by aldehyde dehydrogenase (NAD+): DVR14_02375, DVR14_04520, DVR14_08010, DVR14_08190, DVR14_17375, DVR14_21505.
